D-ribose degradation in Marinitoga hydrogenitolerans DSM 16785

Class: Carbohydrate metabolism. Proteins placed by automatic annotation (unreviewed entries).

Sub-pathway: D-ribose 5-phosphate from beta-D-ribopyranose
Step 1 of 2: D-ribose pyranase (EC 5.4.99.62). Genes: rbsD (SAMN02745164_00939, A0A1M4VI76)
  beta-D-ribopyranose = beta-D-ribofuranose [RHEA:25432]
Step 2 of 2: ribokinase (EC 2.7.1.15). Genes: rbsK (SAMN02745164_01729, A0A1M4YNS4)
  D-ribose + ATP = D-ribose 5-phosphate + ADP + H(+) [RHEA:13697]
